L-kynurenine degradation in Cytobacillus horneckiae

Class: Amino-acid degradation. Proteins placed by automatic annotation (unreviewed entries).

Sub-pathway: L-alanine and anthranilate from L-kynurenine
Step 1 of 1: kynureninase (EC 3.7.1.3). Genes: kynU (CWS20_12640, A0A2N0ZGG3)
  L-kynurenine + H2O = anthranilate + L-alanine + H(+) [RHEA:16813]
  3-hydroxy-L-kynurenine + H2O = 3-hydroxyanthranilate + L-alanine + H(+) [RHEA:25143]
